NADH dehydrogenase in Paenibacillus polymyxa SC2

Genome GCF_000164985.3 (Bacilli); 1 of 15 orthologous groups present.

- NuoI, Formate hydrogenlyase subunit 6/NADH:ubiquinone oxidoreductase 23 kD subunit (chain I) (COG1143; EC 7.1.1.2): PPSC2_RS42965 (WP_014599972.1, 500 aa)
  a ubiquinone + NADH + 5 H(+)(in) = a ubiquinol + NAD(+) + 4 H(+)(out)
Not found in this genome: NuoB (COG0377), NuoD (COG0649), NuoK (COG0713), NuoA (COG0838), NuoJ (COG0839), NuoC (COG0852), NuoH (COG1005), NuoN (COG1007), NuoM (COG1008), NuoL (COG1009), NuoG (COG1034), NuoF (COG1894), NuoE (COG1905), NDUFA12 (COG3761)
